# Protein biosynthesis > organelle machinery > plastidial ribosome > large ribosomal subunit proteome > component psRPL34

Organism: Brassica napus
Source: MapMan bin assignment (PLAZA 5.0)

Genes assigned to this bin (5):
C07p16610, C03p75510, C05p27750, A08p25330, A09p37340

Identifier: 17.7.2.1.29
Parent bin: Protein biosynthesis > organelle machinery > plastidial ribosome > large ribosomal subunit proteome
